Organism: Maribacter cobaltidurans. Proteins placed by automatic annotation (unreviewed entries).

Sub-pathway: FMN from riboflavin (ATP route)
Step 1 of 1: riboflavin kinase (EC 2.7.1.26); FAD synthase (EC 2.7.7.2). Genes: ribF (CJ263_05785, A0A223V3F1)
  riboflavin + ATP = FMN + ADP + H(+) [RHEA:14357]
  FMN + ATP + H(+) = FAD + diphosphate [RHEA:17237]

Pathway: FMN biosynthesis (cofactor biosynthesis) in Maribacter cobaltidurans.
